# C5
Organism: Macaca mulatta

Receptors in cell-cell communication lists:
C5AR1 (C5a anaphylatoxin chemotactic receptor 1 (Fragment)): listed by ConnectomeDB2025; inferred from the human pair; PMID 10602324, 11773063, 15661745
C5AR2: listed by ConnectomeDB2025; inferred from the human pair; PMID 11773063